Organism: Streptomyces auratus AGR0001. Proteins placed by automatic annotation (unreviewed entries).

Sub-pathway: L-cysteine from L-homocysteine and L-serine
Step 1 of 2: cystathionine beta-synthase (EC 4.2.1.22). Genes: SU9_013255 (J1RM89)
  L-homocysteine + L-serine = L,L-cystathionine + H2O [RHEA:10112]

Pathway: L-cysteine biosynthesis (amino-acid biosynthesis) in Streptomyces auratus AGR0001.
